NADH dehydrogenase in Flaviflexus salsibiostraticola KCTC 33148

Genome GCF_003952265.1 (Actinomycetota); 14 of 15 orthologous groups present.

- NuoB, NADH:ubiquinone oxidoreductase 20 kD subunit (chain B) or related Fe-S oxidoreductase (COG0377; EC 7.1.1.2): EJO69_RS06230 (WP_126040273.1, 184 aa)
  a ubiquinone + NADH + 5 H(+)(in) = a ubiquinol + NAD(+) + 4 H(+)(out)
- NuoD, NADH:ubiquinone oxidoreductase 49 kD subunit (chain D) (COG0649; EC 7.1.1.2): EJO69_RS06220 (WP_126040268.1, 451 aa)
  a ubiquinone + NADH + 5 H(+)(in) = a ubiquinol + NAD(+) + 4 H(+)(out)
- NuoK, NADH:ubiquinone oxidoreductase subunit 11 or 4L (chain K) (COG0713; EC 7.1.1.2): EJO69_RS06185 (WP_126040256.1, 99 aa)
  a ubiquinone + NADH + 5 H(+)(in) = a ubiquinol + NAD(+) + 4 H(+)(out)
- NuoA, NADH:ubiquinone oxidoreductase subunit 3 (chain A) (COG0838; EC 7.1.1.2): EJO69_RS06235 (WP_126040275.1, 119 aa)
  a ubiquinone + NADH + 5 H(+)(in) = a ubiquinol + NAD(+) + 4 H(+)(out)
- NuoJ, NADH:ubiquinone oxidoreductase subunit 6 (chain J) (COG0839; EC 7.1.1.2): EJO69_RS06190 (WP_211331368.1, 345 aa)
  a ubiquinone + NADH + 5 H(+)(in) = a ubiquinol + NAD(+) + 4 H(+)(out)
- NuoC, NADH:ubiquinone oxidoreductase 27 kD subunit (chain C) (COG0852; EC 7.1.1.2): EJO69_RS06225 (WP_126040271.1, 233 aa)
  a ubiquinone + NADH + 5 H(+)(in) = a ubiquinol + NAD(+) + 4 H(+)(out)
- NuoH, NADH:ubiquinone oxidoreductase subunit 1 (chain H) (COG1005; EC 7.1.1.2): EJO69_RS06200 (WP_126040260.1, 440 aa)
  a ubiquinone + NADH + 5 H(+)(in) = a ubiquinol + NAD(+) + 4 H(+)(out)
- NuoN, NADH:ubiquinone oxidoreductase subunit 2 (chain N) (COG1007; EC 7.1.1.2): EJO69_RS06170 (WP_245993504.1, 520 aa)
  a ubiquinone + NADH + 5 H(+)(in) = a ubiquinol + NAD(+) + 4 H(+)(out)
- NuoM, NADH:ubiquinone oxidoreductase subunit 4 (chain M) (COG1008; EC 7.1.1.2): EJO69_RS06175 (WP_126040252.1, 518 aa)
  a ubiquinone + NADH + 5 H(+)(in) = a ubiquinol + NAD(+) + 4 H(+)(out)
- NuoL, Membrane H+-translocase/NADH:ubiquinone oxidoreductase subunit 5 (chain L)/Multisubunit Na+/H+ antiporter, MnhA subunit (COG1009; EC 7.1.1.2): EJO69_RS05330 (WP_126039981.1, 919 aa), EJO69_RS06180 (WP_245993507.1, 640 aa), EJO69_RS07705 (WP_126040739.1, 1009 aa), EJO69_RS10545 (WP_126041663.1, 924 aa)
  a ubiquinone + NADH + 5 H(+)(in) = a ubiquinol + NAD(+) + 4 H(+)(out)
- NuoG, NADH dehydrogenase/NADH:ubiquinone oxidoreductase 75 kD subunit (chain G) (COG1034; EC 7.1.1.2): EJO69_RS06205 (WP_126040262.1, 856 aa)
  a ubiquinone + NADH + 5 H(+)(in) = a ubiquinol + NAD(+) + 4 H(+)(out)
- NuoI, Formate hydrogenlyase subunit 6/NADH:ubiquinone oxidoreductase 23 kD subunit (chain I) (COG1143; EC 7.1.1.2): EJO69_RS06195 (WP_126040258.1, 224 aa), EJO69_RS07405 (WP_126040649.1, 290 aa)
  a ubiquinone + NADH + 5 H(+)(in) = a ubiquinol + NAD(+) + 4 H(+)(out)
- NuoF, NADH:ubiquinone oxidoreductase, NADH-binding 51 kD subunit (chain F) (COG1894; EC 7.1.1.2): EJO69_RS06210 (WP_126040264.1, 441 aa)
  a ubiquinone + NADH + 5 H(+)(in) = a ubiquinol + NAD(+) + 4 H(+)(out)
- NuoE, NADH:ubiquinone oxidoreductase 24 kD subunit (chain E) (COG1905; EC 7.1.1.2): EJO69_RS06215 (WP_126040266.1, 224 aa)
  a ubiquinone + NADH + 5 H(+)(in) = a ubiquinol + NAD(+) + 4 H(+)(out)
Not found in this genome: NDUFA12 (COG3761)
